# Phytohormone action > brassinosteroid > perception and signal transduction > receptor complex > receptor kinase inhibitor (BKI)

Organism: Acer truncatum
Source: MapMan bin assignment (PLAZA 5.0)

Genes assigned to this bin (1):
- Atru.chr13.656

Identifier: 11.3.2.1.3
Parent bin: Phytohormone action > brassinosteroid > perception and signal transduction > receptor complex
